Toluene degradation - Allorhizobium ampelinum
KEGG pathway avi00623
Organism: Allorhizobium ampelinum (Prokaryotes > Bacteria > Alphaproteobacteria > Allorhizobium)
Derived from the reference map by orthology, which does not show that the pathway is active here.
Class: Metabolism > Xenobiotics biodegradation and metabolism

[Reactions]
- 3-Chloro-2-methyldienelactone => 3-Chloro-2-methylmaleylacetate. 3-Chloro-2-methyldienelactone + H2O <=> 3-Chloro-2-methylmaleylacetate (R09220, EC 3.1.1.45). Catalysed by carboxymethylenebutenolidase: dlhH (Avi_5769).
- 2-Chloro-5-methyl-cis-dienelactone => 2-Chloro-5-methylmaleylacetate. 2-Chloro-5-methyl-cis-dienelactone + H2O <=> 2-Chloro-5-methylmaleylacetate (R09222, EC 3.1.1.45). Catalysed by carboxymethylenebutenolidase: dlhH.
- 2-Chloro-5-methylmaleylacetate => 5-Methylmaleylacetate. 2-Chloro-5-methylmaleylacetate + NADH + H+ <=> 5-Methylmaleylacetate + NAD+ + Hydrochloric acid (R09223, EC 1.3.1.32). Catalysed by maleylacetate reductase: macA (Avi_7440).
- 5-Methylmaleylacetate => 2-Methyl-3-oxoadipate. 5-Methylmaleylacetate + NADH + H+ <=> 2-Methyl-3-oxoadipate + NAD+ (R09224, EC 1.3.1.32). Catalysed by maleylacetate reductase: macA.
